RNA polymerase - Wujia chipingensis
KEGG pathway wcp03020
Organism: Wujia chipingensis (Prokaryotes > Bacteria > Clostridia > Wujia)
Derived from the reference map by orthology, which does not show that the pathway is active here.
Class: Genetic Information Processing > Transcription

Genes
  H9Q76_10435: DNA-directed RNA polymerase subunit beta [K03043; EC 2.7.7.6]
  rpoC (H9Q76_10430): DNA-directed RNA polymerase subunit beta' [K03046; EC 2.7.7.6]
  H9Q76_02070: DNA-directed RNA polymerase subunit alpha [K03040; EC 2.7.7.6]
  H9Q76_08830: DNA-directed RNA polymerase subunit omega [K03060; EC 2.7.7.6]
